Phosphonate and phosphinate metabolism - Solitalea lacus
KEGG pathway slas00440
Organism: Solitalea lacus (Prokaryotes > Bacteria > Bacteroidota > Solitalea)
Projected from a reference pathway through KEGG orthologs, so not all of it need apply to this organism.
Class: Metabolism > Metabolism of other amino acids

[Reactions]
  alpha-D-Ribose 1,2-cyclic phosphate 5-phosphate => D-Ribose 1,5-bisphosphate. alpha-D-Ribose 1,2-cyclic phosphate 5-phosphate + H2O <=> D-Ribose 1,5-bisphosphate (R10205, EC 3.1.4.55). Catalysed by phosphoribosyl 1,2-cyclic phosphate phosphodiesterase: L2B55_07635.
  N-Monomethyl-2-aminoethylphosphonate => Phosphonoacetaldehyde. N-Monomethyl-2-aminoethylphosphonate + Oxygen + H2O <=> Phosphonoacetaldehyde + Methylamine + Hydrogen peroxide (R13384, EC 1.5.3.27). Catalysed by 2-(methylaminoethyl)phosphonate oxidase: L2B55_03115.
  2-Aminoethylphosphonate => Phosphonoacetaldehyde. 2-Aminoethylphosphonate + Oxygen + H2O <=> Phosphonoacetaldehyde + Ammonia + Hydrogen peroxide (R13389, EC 1.5.3.27). Catalysed by 2-(methylaminoethyl)phosphonate oxidase: L2B55_03115.
